Organism: Mogibacterium timidum. Proteins placed by automatic annotation (unreviewed entries).

Sub-pathway: CO(2) and NH(3) from carbamoyl phosphate
Step 1 of 1: carbamate kinase (EC 2.7.2.2). Genes: arcC (HW270_06770, A0A7Y9B1F0)
  hydrogencarbonate + NH4(+) + ATP = carbamoyl phosphate + ADP + H2O + H(+) [RHEA:10152]

Pathway: carbamoyl phosphate degradation (metabolic intermediate metabolism) in Mogibacterium timidum.
